Chlorophyll biosynthesis in Propioniciclava coleopterorum

Class: Porphyrin-containing compound metabolism. Proteins placed by automatic annotation (unreviewed entries).

Member: 3,8-divinyl protochlorophyllide a 8-vinyl-reductase (NADPH) (EC 1.3.1.75). Genes: G7070_15570 (A0A6G7Y9V8)
  protochlorophyllide a + NADP(+) = 3,8-divinyl protochlorophyllide a + NADPH + H(+) [RHEA:48884]
